One subsystem of Roseitalea-porphyridii (paromita98/RECONSTRUCTION-OF-GENOME-SCALE-METABOLIC-MODEL), a genome-scale metabolic model of Roseitalea porphyridii: 4 reactions and 2 genes.

1. L-2-Aminoadipate-6-semialdehyde:NAD(P)+ 6-oxidoreductase, EC 1.2.1.31
   PPi + alpha-Aminoadipoyl-C6-AMP → ATP + L-2-Aminoadipate  (cytosol)

2. L-2-Aminoadipate:2-oxoglutarate aminotransferase, EC 2.6.1.39
   2-Oxoglutarate + L-2-Aminoadipate ⇌ L-Glutamate + 2-Oxoadipate  (cytosol)
   Genes: NZ_CP036532_1_2778040_2776874 or NZ_CP036532_1_3059299_3058163

3. L-2-Aminoadipate-6-semialdehyde:NAD+ 6-oxidoreductase, EC 1.2.1.31
   H2O + NAD + 2-Aminoadipate 6-semialdehyde ⇌ 2 H+ + NADH + L-2-Aminoadipate  (cytosol)

4. L-2-Aminoadipate-6-semialdehyde:NADP+ 6-oxidoreductase, EC 1.2.1.31
   H2O + NADP + 2-Aminoadipate 6-semialdehyde ⇌ 2 H+ + NADPH + L-2-Aminoadipate  (cytosol)

Genes: NZ_CP036532_1_2778040_2776874, NZ_CP036532_1_3059299_3058163

Subsystem: L-lysine degradation XI (mammalian)